One subsystem of EMBL GEMs Methylosinus trichosporium OB3b, a genome-scale metabolic model of Methylosinus trichosporium OB3b: 7 reactions and 5 genes.
The model file names no subsystems; reactions are grouped by the subsystem or pathway that their identifiers have in BiGG, VMH, KEGG or MetaCyc, so a group may be only a fragment of its pathway.

- D-Glucose 6-phosphate ⇌ Beta D glucose 6 phosphate in the cytosol. Glucose 6 phosphate isomerase (EC 5.3.1.9), encoded by WP_003614123.1.
- Alpha-D-Ribose 5-phosphate ⇌ D-Ribulose 5-phosphate in the cytosol. Ribose-5-phosphate isomerase (EC 5.3.1.6), encoded by WP_003611920.1.
- D-Ribulose 5-phosphate ⇌ D-Xylulose 5-phosphate in the cytosol. Ribulose 5-phosphate 3-epimerase (EC 5.1.3.1), encoded by WP_003614337.1.
- Alpha-D-Ribose 5-phosphate + D-Xylulose 5-phosphate ⇌ Glyceraldehyde 3-phosphate + Sedoheptulose 7-phosphate in the cytosol. Transketolase (EC 2.2.1.1), encoded by WP_003614331.1.
- D-Erythrose 4-phosphate + D-Xylulose 5-phosphate ⇌ D-Fructose 6-phosphate + Glyceraldehyde 3-phosphate in the cytosol. Transketolase (EC 2.2.1.1), encoded by WP_003614331.1.
- ATP + Sedoheptulose 7-phosphate → ADP + H+ + Sedoheptulose 1,7-bisphosphate in the cytosol. Phosphofructokinase (s7p) (EC 2.7.1.11), no gene assigned.
- Sedoheptulose 1,7-bisphosphate ⇌ Dihydroxyacetone phosphate + D-Erythrose 4-phosphate in the cytosol. Sedoheptulose 1,7-bisphosphate D-glyceraldehyde-3-phosphate-lyase (EC 4.1.2.13), encoded by WP_003614333.1.

Subsystem: Pentose phosphate pathway